Organism: Ephemeroptericola cinctiostellae F02, genome GCF_003339525.1 (Betaproteobacteria); 6 of 6 orthologous groups of one pathway present.

- GdhA, Glutamate dehydrogenase (COG0334; EC 1.4.1.2;EC 1.4.1.4): DTO96_RS04195 (WP_114562355.1, 447 aa)
- GlnA, Glutamine synthetase (COG0174; EC 6.3.1.2): DTO96_RS00760 (WP_114561747.1, 456 aa), DTO96_RS03940 (WP_114562309.1, 455 aa), DTO96_RS08510 (WP_114563102.1, 469 aa)
- GltB1, Glutamate synthase domain 1 (COG0067; EC 1.4.1.13): DTO96_RS01165 (WP_114561815.1, 1582 aa)
- GltB2, Glutamate synthase domain 2 (COG0069; EC 1.4.1.13): DTO96_RS01165 (WP_114561815.1, 1582 aa)
- GltB3, Glutamate synthase domain 3 (COG0070; EC 1.4.1.13): DTO96_RS01165 (WP_114561815.1, 1582 aa)
- GltD, NADPH-dependent glutamate synthase small chain (COG0493; EC 1.4.1.13): DTO96_RS01160 (WP_114563867.1, 489 aa)

Pathway or system: Glutamine biosynthesis.
